GSD IV, Neuromuscular Form, Fatal Perinatal
Mus musculus, Rat Genome Database disease ontology annotations

Identifier: DOID:9006655
Parent terms: is a glycogen storage disease IV; is a neuromuscular disease
Evidence codes: ISO sequence orthology

Genes annotated directly (1):
- Gbe1 (1,4-alpha-glucan branching enzyme 1): ISO PMID:30303820
